One subsystem of AGORA2 Parabacteroides distasonis ERR2221168, a genome-scale metabolic model of Parabacteroides distasonis ERR2221168, version 2.01: 4 reactions and 7 genes.
Reactions are grouped by the subsystem they have in other AGORA2 strains.

reaction | equation | compartment | EC | gene rule | PMID
Oxaloacetate Decarboxylase | H+ + Oxaloacetate -> CO2 + Pyruvate | cytoplasm | 1.1.1.38, 1.1.1.40, 4.1.1.-, 4.1.1.3 | ERR2221168.contigs.RAST.CDS.1011 or ERR2221168.contigs.RAST.CDS.2846 or ERR2221168.contigs.RAST.CDS.1010 or ERR2221168.contigs.RAST.CDS.1009 | -
ATP:(R)-Glycerate 3-Phosphotransferase Ec:2.7.1.31 | ATP + D-glycerate -> 3-Phospho-D-glycerate + ADP + H+ | cytoplasm | 2.7.1.31 | ERR2221168.contigs.RAST.CDS.3733 or ERR2221168.contigs.RAST.CDS.4586 | -
Isocitrate:NADP+ Oxidoreductase (Decarboxylating) Ec:1.1.1.42 | Isocitrate + NADP+ <-> oxalatosuccinate(3-) + H+ + NADPH | cytoplasm | 1.1.1.42 | ERR2221168.contigs.RAST.CDS.4089 | -
Oxalosuccinate:NADP+ Oxidoreductase (Decarboxylating) Ec:1.1.1.42 | oxalatosuccinate(3-) + H+ -> 2-Oxoglutarate + CO2 | cytoplasm | 1.1.1.42 | ERR2221168.contigs.RAST.CDS.4089 | -

Genes: ERR2221168.contigs.RAST.CDS.1011, ERR2221168.contigs.RAST.CDS.2846, ERR2221168.contigs.RAST.CDS.1010, ERR2221168.contigs.RAST.CDS.1009, ERR2221168.contigs.RAST.CDS.4089, ERR2221168.contigs.RAST.CDS.3733, ERR2221168.contigs.RAST.CDS.4586

Subsystem: Unassigned